Protein modification > phosphorylation > protein kinase (TLK)
Durio zibethinus, MapMan bin assignment (PLAZA 5.0)

Identifier: 18.4.20
Parent bin: Protein modification > phosphorylation

Genes assigned to this bin (2):
- Duzib168G2107
- Duzib170G1005
